# Chromatin organisation > post-translational histone modification > histone arginine methylation > histone methylase (PRMT1)

Organism: Oryza sativa ssp. japonica
Source: MapMan bin assignment (PLAZA 5.0)

Genes assigned to this bin (1):
- LOC4346843 (probable protein arginine N-methyltransferase 1)

Identifier: 12.3.4.1
Parent bin: Chromatin organisation > post-translational histone modification > histone arginine methylation
